Glucosinolate biosynthesis in Populus trichocarpa
Subsystem of Path2Models BMID000000140833, a genome-scale metabolic model of Populus trichocarpa. It holds 3 reactions and 6 genes.
The model assigns no subsystems; reactions are grouped by the KEGG pathway of their KEGG reaction, so a group may be only a fragment of its pathway. Arrows are two-way because the pipeline did not curate directions.

- 3-methyl-2-oxobutanoate + L-glutamate ⇌ L-valine zwitterion + 2-oxoglutarate in the intracellular. L-Valine:2-oxoglutarate aminotransferase (EC 2.6.1.42, 2.6.1.6), encoded by POPTR_1083945 or POPTR_264151 or POPTR_578099 or POPTR_710535 or POPTR_804339 or POPTR_834098.
- 2-oxoglutarate + L-isoleucine zwitterion ⇌ (S)-3-methyl-2-oxovalerate + L-glutamate in the intracellular. L-Isoleucine:2-oxoglutarate aminotransferase (EC 2.6.1.42, 2.6.1.67), encoded by POPTR_1083945 or POPTR_264151 or POPTR_578099 or POPTR_710535 or POPTR_804339 or POPTR_834098.
- 4-methyl-2-oxopentanoate + L-glutamate ⇌ L-leucine zwitterion + 2-oxoglutarate in the intracellular. L-Leucine:2-oxoglutarate aminotransferase (EC 2.6.1.42, 2.6.1.6, 2.6.1.67), encoded by POPTR_1083945 or POPTR_264151 or POPTR_578099 or POPTR_710535 or POPTR_804339 or POPTR_834098.

Genes: POPTR_1083945, POPTR_264151, POPTR_578099, POPTR_710535, POPTR_804339, POPTR_834098